Sulfur metabolism in Microbulbifer donghaiensis CGMCC 1 7063
Subsystem of EMBL GEMs Microbulbifer donghaiensis CGMCC 1 7063, a genome-scale metabolic model of Microbulbifer donghaiensis CGMCC 1 7063. It holds 3 reactions and 4 genes.
The model file names no subsystems; reactions are grouped by the subsystem or pathway that their identifiers have in BiGG, VMH, KEGG or MetaCyc, so a group may be only a fragment of its pathway.

reaction | equation | compartment | EC | gene rule | PMID
FDMOtau: FMNH2 dependent monooxygenase | Reduced FMN + O2 + Taurine → Aminoacetaldehyde + FMN + H+ + H2O + Sulfite | cytosol | - | - | -
ALDD31: Aminoacetaldehyde oxidation | Aminoacetaldehyde + H2O + NAD+ → Glycine + 2 H+ + NADH | cytosol | - | WP_073272148.1 or WP_073276464.1 | -
SULRi: Sulfite reductase (NADPH2) | 5 H+ + 3 NADPH + Sulfite → 3 H2O + Hydrogen sulfide + 3 NADP+ | cytosol | 1.8.1.2 | WP_073270977.1 and WP_084535653.1 | -

Genes: WP_073272148.1, WP_073276464.1, WP_073270977.1, WP_084535653.1